Organism: Bos taurus

Receptors in cell-cell communication lists:
1. [this ligand] (Desmocollin-2 (Fragment)): listed by ConnectomeDB2025; inferred from the human pair; PMID 21098030
2. DSG1 (Desmoglein-1): listed by ConnectomeDB2025; inferred from the human pair; PMID 27298358
3. DSG2: listed by ConnectomeDB2025; inferred from the human pair; PMID 27298358
4. DSG3: listed by ConnectomeDB2025; inferred from the human pair; PMID 27298358
5. DSG4: listed by ConnectomeDB2025; inferred from the human pair; PMID 27298358

Ligand: DSC2
Protein name: Desmocollin-2 (Fragment)